Organism: Leucothrix pacifica. Proteins placed by automatic annotation (unreviewed entries).

Member: pyruvate, water dikinase (EC 2.7.9.2). Genes: DKW60_08140 (A0A317CLZ7)
  pyruvate + ATP + H2O = phosphoenolpyruvate + AMP + phosphate + 2 H(+) [RHEA:11364]
Member: glucose-6-phosphate isomerase (EC 5.3.1.9). Genes: pgi (DKW60_07900, A0A317CJA4), pgi (DKW60_03270, A0A317CVA7)
  alpha-D-glucose 6-phosphate = beta-D-fructose 6-phosphate [RHEA:11816]
Member: triose-phosphate isomerase (EC 5.3.1.1). Genes: tpiA (DKW60_06035, A0A317CP62)
  D-glyceraldehyde 3-phosphate = dihydroxyacetone phosphate [RHEA:18585]
Member: phosphoenolpyruvate carboxykinase (ATP) (EC 4.1.1.49). Genes: pckA (DKW60_07930, A0A317CQH5)
  oxaloacetate + ATP = phosphoenolpyruvate + ADP + CO2 [RHEA:18617]

Pathway: gluconeogenesis (carbohydrate biosynthesis) in Leucothrix pacifica.
